Organism: Alcanivorax profundi. Proteins placed by automatic annotation (unreviewed entries).

Other members. Genes: lspA (D4A39_15985, A0A418XTG0), lspA (D4A39_04100, A0A418Y3A2)

Pathway: lipoprotein biosynthesis (signal peptide cleavage) (protein modification) in Alcanivorax profundi.
